EMBL GEMs Myroides guanonis DSM 26542, a genome-scale metabolic model of Myroides guanonis DSM 26542: subsystems with one or two reactions
The model file names no subsystems; reactions are grouped by the subsystem or pathway that their identifiers have in BiGG, VMH, KEGG or MetaCyc, so a group may be only a fragment of its pathway.

2PG transport
- H+ [extracellular space] + D-Glycerate 2-phosphate [extracellular space] <=> D-Glycerate 2-phosphate [cytosol] + H+ [cytosol]. D Glycerate 2 phosphate transport inout via proton symport, no gene assigned.

Urea cycle and metabolism of amino groups
- 4-Aminobutanal + H2O + Nicotinamide adenine dinucleotide phosphate => 4-Aminobutanoate + 2 H+ + Nicotinamide adenine dinucleotide phosphate - reduced in the cytosol. 4-Aminobutyraldehyde:NAD+ oxidoreductase (EC 1.2.1.3), encoded by WP_090678609.1.

Aminosugars metabolism
- N-Acetyl-D-glucosamine 6-phosphate <=> N-Acetyl-D-glucosamine 1-phosphate in the cytosol. Phosphoacetylglucosamine mutase (EC 5.4.2.3), no gene assigned.

Fatty Acid Degradation
- Crotonoyl-CoA + H+ + Nicotinamide adenine dinucleotide - reduced => Butanoyl-CoA + Nicotinamide adenine dinucleotide in the cytosol. Acyl-CoA dehydrogenase (butanoyl-CoA) (EC 1.3.99.2), encoded by WP_090677887.1 or WP_090678821.1.
- H+ + Trans-Hex-2-enoyl-CoA + Nicotinamide adenine dinucleotide - reduced => Hexanoyl-CoA (n-C6:0CoA) + Nicotinamide adenine dinucleotide in the cytosol. Acyl-CoA dehydrogenase (hexanoyl-CoA) (EC 1.3.1.44), encoded by WP_090677887.1.

Propanoate metabolism
- ATP + Coenzyme A + Propionate (n-C3:0) => AMP + Propanoyl-CoA + Diphosphate in the cytosol. Acetyl-CoA synthase (propionate) (EC 6.2.1.17), encoded by WP_090678850.1 or WP_090680766.1.
- ATP + Bicarbonate + Propanoyl-CoA => ADP + H+ + (S)-Methylmalonyl-CoA + Phosphate in the cytosol. Propionyl-CoA carboxylase (EC 6.4.1.3), encoded by WP_090679627.1 or (WP_090679623.1 and WP_090679627.1).

Nucleotides and nucleic acids
- ATP + Deoxycytidine => ADP + DCMP + H+ in the cytosol. Deoxycytidine kinase (EC 2.7.1.145, 2.7.1.213, 2.7.1.74), encoded by WP_090679803.1.
- ATP + Deoxyinosine => ADP + DIMP in the cytosol. Deoxyinosine kinase, encoded by WP_090678260.1.

Nucleotides
- DAMP + DATP <=> 2 DADP in the cytosol. Adenylate kinase (d form), encoded by WP_090677843.1.

Coenzymes and prosthetic groups
- 5-amino-1-(5-phospho-D-ribosyl)imidazole + H2O => 4-Amino-5-hydroxymethyl-2-methylpyrimidine + Glycolaldehyde + 0.5 O2 + Phosphate in the cytosol. 4 amino 5 hydroxymethyl 2 methylpyrimidine synthetase, encoded by WP_090679882.1.

IMP Biosynthesis
- 5-amino-1-(5-phospho-D-ribosyl)imidazole + CO2 <=> 5-amino-1-(5-phospho-D-ribosyl)imidazole-4-carboxylate + H+ in the cytosol. Phosphoribosylaminoimidazole carboxylase (EC 4.1.1.21), encoded by WP_090677850.1 and WP_090677851.1.

Amino Acid Metabolism
- L-Alanine + H2O + Nicotinamide adenine dinucleotide => H+ + Nicotinamide adenine dinucleotide - reduced + Ammonium + Pyruvate in the cytosol. L-alanine dehydrogenase (EC 1.4.1.1), encoded by WP_090677675.1.
- L-Glutamate 5-semialdehyde + H2O + Nicotinamide adenine dinucleotide => L-Glutamate + 2 H+ + Nicotinamide adenine dinucleotide - reduced in the cytosol. PUTA3 (EC 1.2.1.88), encoded by WP_090678931.1.

Glycerolipid metabolism
- D-Glyceraldehyde + H+ + Nicotinamide adenine dinucleotide phosphate - reduced => Glycerol + Nicotinamide adenine dinucleotide phosphate in the cytosol. Alcohol dehydrogenase  glycerol  NADP (EC 1.1.1.72), encoded by WP_090678038.1 or WP_090678658.1.
- D-Glyceraldehyde + H2O + Nicotinamide adenine dinucleotide => (R)-Glycerate + 2 H+ + Nicotinamide adenine dinucleotide - reduced in the cytosol. D-Glyceraldehyde dehydrogenase (EC 1.2.1.3), encoded by WP_090678609.1.

Redox Metabolism
- Formaldehyde + H2O + Nicotinamide adenine dinucleotide => Formate + 2 H+ + Nicotinamide adenine dinucleotide - reduced in the cytosol. Aldehyde dehydrogenase  formaldehyde  NAD (EC 1.2.1.46), encoded by WP_090679425.1.

Carbohydrates and related molecules
- L-Arabinose + H+ + Nicotinamide adenine dinucleotide phosphate - reduced <=> Nicotinamide adenine dinucleotide phosphate + L Arabinitol in the cytosol. Arabinose reductase (EC 1.1.1.2, 1.1.1.21), encoded by WP_090678244.1.
- H2O + Formamide => Formate + Ammonium in the cytosol. FORAMD (EC 3.5.1.49), no gene assigned.

Respiratory chain
- 2 H+ [cytosol] + 2 Ferricytochrome c-553 [cytosol] + Menaquinol 6 [cytosol] => 4 H+ [extracellular space] + Menaquinone 6 [cytosol] + 2 Ferrocytochrome c-553 [cytosol]. BC10 new, no gene assigned.
- D-Lactate + Menaquinone 6 => Pyruvate + Menaquinol 6 in the cytosol. LDH D1, no gene assigned.

ROS Detoxification
- 2 H+ + Hydrogen peroxide + 2 Ferrocytochrome c-553 => 2 H2O + 2 Ferricytochrome c-553 in the cytosol. CCP (EC 1.11.1.5), encoded by WP_090679241.1.

cyanophycin metabolism
- 2 H2O + Cyanophycin (multi-Larginyl-poli [L--aspartic acid]) polimer (n+2) => L-Arginine + L-Aspartate + Cyanophycin (multi-Larginyl-poli [L--aspartic acid]) polimer (n) in the cytosol. Cyanophycinase, encoded by WP_090680472.1.
- L-Arginine + L-Aspartate + 2 ATP + Cyanophycin (multi-Larginyl-poli [L--aspartic acid]) polimer (n) => 2 ADP + 2 H+ + 2 Phosphate + Cyanophycin (multi-Larginyl-poli [L--aspartic acid]) polimer (n+2) in the cytosol. Cyanophycin sinthetase, encoded by WP_090680720.1.

Lysine biosynthesis
- 2,3-Dihydrodipicolinate + H+ + Nicotinamide adenine dinucleotide - reduced <=> Nicotinamide adenine dinucleotide + 2,3,4,5-Tetrahydrodipicolinate in the cytosol. Dihydrodipicolinate reductase (NADH) reversible (EC 1.3.1.26), encoded by WP_090680959.1.

UTP/CTP de novo Synthesis
- (S)-Dihydroorotate + Menaquinone 6 <=> Orotate + Menaquinol 6 in the cytosol. DHORD3 (EC 1.3.3.1), encoded by WP_090677405.1.

Tetrahydrobiopterin
- H+ + Nicotinamide adenine dinucleotide - reduced + 6,7-Dihydrobiopterin => Nicotinamide adenine dinucleotide + Tetrahydrobiopterin in the cytosol. 6,7-dihydropteridine reductase (EC 1.5.1.34), encoded by WP_090679364.1.

Polyprenyl Metabolism
- Farnesyl diphosphate + 7 Isopentenyl diphosphate => 7 Diphosphate + All trans Decaprenyl diphosphate in the cytosol. Decaprenyl synthase (EC 2.5.1.91), encoded by WP_090678274.1.
- Isopentenyl diphosphate + All trans Decaprenyl diphosphate => Diphosphate + Undecaprenyl diphosphate in the cytosol. Undecaprenyl-diphosphate synthase, encoded by WP_090678274.1.

Fatty acid activation
- ATP + Coenzyme A + Hexadecanoate (n-C16:0) => AMP + Palmitoyl-CoA (n-C16:0CoA) + Diphosphate in the cytosol. Fatty acid  CoA ligase  hexadecanoate (EC 6.2.1.3), encoded by WP_090678825.1.

Fatty Acid Metabolism
- ATP + 7 Coenzyme A + 6 Flavin adenine dinucleotide oxidized + 6 H2O + 6 Nicotinamide adenine dinucleotide + Tetradecanoate (n-C14:0) => 7 Acetyl-CoA + AMP + 6 Flavin adenine dinucleotide reduced + 6 H+ + 6 Nicotinamide adenine dinucleotide - reduced + Diphosphate in the cytosol. Fatty acid oxidation (tetradecanoate), no gene assigned.

Phosphate and sulfur
- Methanesulfonate + O2 + Flavin mononucleotide reduced => Formaldehyde + FMN + H+ + H2O + Sulfite in the cytosol. FmnRD dependent monooxygenase  methanesulfonate, no gene assigned.

Energy Metabolism
- 2 Fe3+ [extracellular space] + Ubiquinol [cytosol] => 2 Fe2+ [extracellular space] + 2 H+ [extracellular space] + Ubiquinone [cytosol]. Quinon:iron(III) oxidoreductase, no gene assigned.
- 3 H+ [cytosol] + Nicotinamide adenine dinucleotide - reduced [cytosol] + Ubiquinone [cytosol] => Nicotinamide adenine dinucleotide [cytosol] + 2 H+ [extracellular space] + Ubiquinol [cytosol]. NADH dehydrogenase, encoded by WP_090680011.1.

Central Metabolism
- Acetoacetate + Succinyl-CoA => Acetoacetyl-CoA + Succinate in the cytosol. 3-oxoacid CoA-transferase (Succinyl-CoA: acetoacetate) (EC 2.8.3.5), encoded by WP_090679035.1 or WP_090679038.1 or (WP_090679035.1 and WP_090679038.1).
- Menaquinone 8 [cytosol] + Succinate [cytosol] + 2 H+ [periplasm] => Fumarate [cytosol] + 2 H+ [cytosol] + Menaquinol 8 [cytosol]. Fumarate reductase / succinate dehydrogenase (irreversible) (periplasmic, membrane potential dissipating), encoded by WP_090678339.1 and WP_090681176.1 and WP_090681279.1.

Putative Transporters
- 4-Aminobutanoate [cytosol] + L-Glutamate [extracellular space] <=> L-Glutamate [cytosol] + 4-Aminobutanoate [extracellular space]. 4-aminobutyrate/glutamate antiport, no gene assigned.

Glyoxylate and dicarboxylate metabolism
- Glycolate + O2 => Glyoxylate + Hydrogen peroxide in the cytosol. Glycolate oxidase (EC 1.1.3.15), encoded by WP_090677381.1.
- Glyoxylate + H2O + Nicotinamide adenine dinucleotide => 2 H+ + Nicotinamide adenine dinucleotide - reduced + Oxalate in the cytosol. Glyoxylate oxidase, encoded by WP_090678609.1.

Calvin cycle/Pentose phosphate pathway
- (R)-S-Lactoylglutathione <=> Reduced glutathione + Methylglyoxal in the cytosol. Glyoxalase I; Ni-dependent (EC 4.4.1.5), no gene assigned.

Glutathione metabolism
- 2 Reduced glutathione + Hydrogen peroxide => Oxidized glutathione + 2 H2O in the cytosol. Glutathione peridoxase (EC 1.11.1.9), encoded by WP_090677568.1 or WP_090677638.1.

Butanoate metabolism
- CO2 + H2O <=> H+ + Bicarbonate in the cytosol. HCO3 equilibration reaction (EC 4.2.1.1), encoded by WP_090677614.1 or WP_090677615.1 (can also be spontaneous).

Terpenoid backbone biosynthesis
- Hydroxymethylglutaryl CoA => Acetoacetate + Acetyl-CoA in the cytosol. Hydroxymethylglutaryl-CoA lyase (EC 4.1.3.4), encoded by WP_090677693.1.

Fatty acid synthesis
- Acetyl-CoA + 19 H+ + 7 Malonyl-CoA + 13 Nicotinamide adenine dinucleotide phosphate - reduced => 7 CO2 + 8 Coenzyme A + 6 H2O + Hexadecenoate (n-C16:1) + 13 Nicotinamide adenine dinucleotide phosphate in the cytosol. B-ketoacyl synthetase (n-C16:1), encoded by WP_090677961.1 and WP_090678647.1.

Fatty acid elongation
- Acetyl-CoA + 20 H+ + 7 Malonyl-CoA + 14 Nicotinamide adenine dinucleotide phosphate - reduced => 7 CO2 + 8 Coenzyme A + 6 H2O + Hexadecanoate (n-C16:0) + 14 Nicotinamide adenine dinucleotide phosphate in the cytosol. B-ketoacyl synthetase (palmitate, n-C16:0) (EC 2.3.1.85), encoded by WP_090677961.1 and WP_090678647.1.

Channel-type facilitator
- Potassium [cytosol] + H+ [extracellular space] => H+ [cytosol] + Potassium [extracellular space]. Potassium transport out via proton antiport, encoded by WP_090677835.1 or WP_090677836.1 or WP_090677838.1 or WP_090677839.1 or WP_090677840.1 or WP_090677841.1.
- Nitrite [cytosol] => Nitrite [extracellular space]. Nitrite transport, extracellular, no gene assigned.

1 2 Propanediol Catabolism
- Coenzyme A + Nicotinamide adenine dinucleotide + Propanal <=> H+ + Nicotinamide adenine dinucleotide - reduced + Propanoyl-CoA in the cytosol. Methylmalonate-semialdehyde dehydrogenase (propanol) (EC 1.2.1.87), no gene assigned.

Nicotinate and nicotinamide metabolism
- H+ + Nicotinate + 5-Phospho-alpha-D-ribose 1-diphosphate => Nicotinate D-ribonucleotide + Diphosphate in the cytosol. NAPRTase (EC 2.4.2.11), encoded by WP_090681349.1.

Other
- H+ + Ammonia <=> Ammonium in the cytosol. Ammomnium proton dissociation, spontaneous (no gene).

Biomass and maintenance functions
- ATP + H2O => ADP + H+ + Phosphate in the cytosol. Nucleoside-triphosphatase (ATP) (EC 3.6.4.9), encoded by WP_090677699.1 or WP_090678740.1 or WP_090679797.1.
- ATP + H2O => ADP + H+ + Phosphate in the cytosol. ATP maintenance requirement (EC 3.6.1.15, 3.6.1.3, 3.6.1.5), spontaneous (no gene).

Nitrite metabolism
- Nitrate + Reduced thioredoxin => H2O + Nitrite + Oxidized thioredoxin in the cytosol. NTRARz, encoded by WP_090680760.1.

Gluconeogenesis
- H+ + Pyruvate + Lipoamide => CO2 + S-Acetyldihydrolipoamide in the cytosol. Pyruvate dehydrogenase (lipoamide) (EC 1.2.4.1), encoded by WP_090680447.1.
- Coenzyme A + S-Acetyldihydrolipoamide <=> Acetyl-CoA + Dihydrolipoamide in the cytosol. Pyruvate dehydrogenase (dihydrolipoamide) reversible (EC 2.3.1.12), no gene assigned.

Homogentisate Pathway
- O2 + L-Phenylalanine + Tetrahydrobiopterin => H2O + L-Tyrosine + 6,7-Dihydrobiopterin in the cytosol. L-Phenylalanine,tetrahydrobiopterin:oxygen oxidoreductase (4-hydroxylating) Phenylalanine, tyrosine and tryptophan biosynthesis EC:1.14.16.1, encoded by WP_090677905.1.

Respiration
- ATP + Diphosphate => ADP + Inorganic triphosphate in the cytosol. Polyphosphate kinase, encoded by WP_090677327.1 or WP_090677481.1.
- ATP + Phosphate => ADP + Diphosphate in the cytosol. Polyphosphate kinase, encoded by WP_090677327.1 or WP_090677481.1.

Vitamin B6 metabolism
- O2 + Pyridoxine => Hydrogen peroxide + Pyridoxal in the cytosol. Pyridoxine oxidase (EC 1.4.3.5), encoded by WP_090678956.1.

Pyridoxine Metabolism
- 2 Hydrogen peroxide + Pyridoxamine => 2 H2O + Ammonium + 0.5 O2 + Pyridoxal in the cytosol. Pyridoxal oxidase (EC 1.4.3.5), encoded by WP_090678956.1.

Pentose and glucuronate interconversions
- ATP + D-Ribulose => ADP + H+ + D-Ribulose 5-phosphate in the cytosol. RBK Dr (EC 2.7.1.16, 2.7.1.47), no gene assigned.

Cofactor and Prosthetic Group Metabolism
- Hydrogen peroxide + Reduced thioredoxin => 2 H2O + Oxidized thioredoxin in the cytosol. Hydrogen peroxide reductase (thioredoxin) (EC 1.11.1.16), encoded by (WP_090677633.1 and WP_090679543.1) or (WP_090677633.1 and WP_090679857.1) or (WP_090677633.1 and WP_090680197.1).

ATP-driven transport
- ATP [cytosol] + H2O [cytosol] + L-Threonine [extracellular space] => ADP [cytosol] + H+ [cytosol] + Phosphate [cytosol] + L-Threonine [cytosol]. L-threonine transport via ABC system, no gene assigned.

Tryptophan metabolism
- 2-Oxoglutarate + L-Tryptophan <=> L-Glutamate + Indolepyruvate in the cytosol. Tryptophan transaminase (EC 2.6.1.27), encoded by WP_090677510.1 or WP_090680583.1.

Aminosugar metabolism
- H2O + UDP-N-acetyl-D-glucosamine => N-Acetyl-D-mannosamine + H+ + UDP in the cytosol. UDP-N-acetyl-D-glucosamine 2-epimerase (Hydrolysis) (EC 5.1.3.7), encoded by WP_090677543.1.